# Autophagy - animal - Eulemur rufifrons (Bennett's brown lemur)
KEGG pathway eruf04140
Organism: Eulemur rufifrons (Bennett's brown lemur) (Eukaryotes > Animals > Mammals > Primates)
The steps and any description are KEGG's general ones. This genome's genes are matched to them by orthology.
Only part of this genome's gene assignments is listed here.
Class: Cellular Processes > Transport and catabolism

Interactions and regulation (reference wiring, genes placed by orthology)
  Key: -> activation, -| inhibition, => induced expression, =| repressed expression, --- binding, -+- dissociation, ..> indirect effect, -/- lost interaction, ... state change.
  the complex of IGF1R + INS -> IRS1 group (IRS1, IRS2, IRS4, 138394606 [IRS3])
  the complex of IGF1R + INS -> HRAS group (HRAS, KRAS, NRAS, MRAS, RRAS, RRAS2) (indirect effect)
  IRS1 group -> PIK3CA group (PIK3CA, PIK3CB, PIK3CD, PIK3R2, PIK3R1, 138390622 [PIK3R1_2_3])
  PIK3CA group -> Phosphatidylinositol-3,4,5-trisphosphate (phosphorylation)
  Phosphatidylinositol-3,4,5-trisphosphate -> PDPK1
  PDPK1 -> AKT2/AKT3/AKT1 (phosphorylation)
  AKT2/AKT3/AKT1 -| the complex of TSC2 + TSC1 (phosphorylation)
  the complex of TSC2 + TSC1 -| RHEB
  RHEB -> the complex of RPTOR + DEPTOR + MTOR + AKT1S1 + MLST8
  the complex of RPTOR + DEPTOR + MTOR + AKT1S1 + MLST8 -> IGBP1; RPS6KB2/RPS6KB1
  the complex of RPTOR + DEPTOR + MTOR + AKT1S1 + MLST8 -| ULK1/ULK2; ATG13 (phosphorylation)
  RPS6KB2/RPS6KB1 -| IRS1 group (indirect effect)
  IGBP1 -> PPP2CA/PPP2CB
  PPP2CA/PPP2CB -| ULK1/ULK2 (dephosphorylation)
  ULK1/ULK2 -> ATG2A/ATG2B; ATG13; BECN1; SMCR8 (phosphorylation)
  ULK1/ULK2 -> ATG14
  ULK1/ULK2 --- ATG101
  ATG13 -> ATG9B/ATG9A; ATG14; VMP1
  ATG13 --- ATG101
  VMP1 -> BECN1
  BECN1 -> NRBF2; PIK3C3
  NRBF2 -> PIK3C3
  PIK3C3 -> 1-Phosphatidyl-D-myo-inositol (phosphorylation)
  ATG14 -> NRBF2
  ATG14 --- BECN1
  ATG2A/ATG2B --- WIPI1 group (WIPI1, WIPI2, WDR45, WDR45B)
  WIPI1 group -> ATG16L1/ATG16L2
  HRAS group -> PDPK1 (indirect effect)
  HRAS group -> RAF1
  RAF1 -> MAP2K1/MAP2K2 (phosphorylation)
  MAP2K1/MAP2K2 -> MAPK3/MAPK1 (phosphorylation)
  MAPK3/MAPK1 -> the complex of TSC2 + TSC1 (phosphorylation)
  PTEN -| Phosphatidylinositol-3,4,5-trisphosphate (dephosphorylation)
  DEPTOR -| MTOR
  the complex of TBK1 + TANK -> SMCR8 (phosphorylation)
  the complex of C9orf72 + WDR41 + SMCR8 -> RAB8A
  RAB8A --- GDP
  RAB8A --- GTP
  RAB8A -> SQSTM1
  RAB1A -> C9orf72
  C9orf72 --- ULK1/ULK2; ATG13
  HIF1A -> DDIT4; BNIP3 (indirect effect)
  BNIP3 -| RHEB; the complex of BCL2 + BCL2L1/138378486 [BCL2L1]
  the complex of BCL2 + BCL2L1/138378486 [BCL2L1] -| BECN1
  DDIT4 -> the complex of TSC2 + TSC1
  PRKCD -> MAPK8/MAPK9/MAPK10
  MAPK8/MAPK9/MAPK10 -| the complex of BCL2 + BCL2L1/138378486 [BCL2L1] (phosphorylation)
  the complex of RRAGB/RRAGA + RRAGC/RRAGD -> the complex of RPTOR + DEPTOR + MTOR + AKT1S1 + MLST8
  MLST8 --- MTOR
  STK11 -> PRKAA2/PRKAA1 (phosphorylation)
  PRKAA2/PRKAA1 -> the complex of TSC2 + TSC1 (phosphorylation)
  PRKAA2/PRKAA1 -| RPTOR (phosphorylation)
  RPTOR --- MTOR
  CAMKK2 -> PRKAA2/PRKAA1 (phosphorylation)
  MAP3K7 -> PRKAA2/PRKAA1 (phosphorylation)
  PRKACA/PRKACB -| PRKAA2/PRKAA1; ULK1/ULK2; ATG13; GABARAPL2 group (GABARAPL2, GABARAP, GABARAPL1, MAP1LC3B, MAP1LC3C, MAP1LC3A, 138396722 [MAP1LC]) (phosphorylation)
  PRKACA/PRKACB -> AKT1S1 (phosphorylation)
  AKT1S1 -| MTOR; RPTOR
  ITPR1 -| BECN1
  TRAF6 -> ULK1/ULK2 (ubiquitination)
  TP53INP2 -> VMP1; GABARAPL2 group
  STX17 -> ATG14
  SUPT20H -> ATG9B/ATG9A
  SH3GLB1 -> UVRAG; ATG9B/ATG9A
  UVRAG -| ATG14 (indirect effect)
  UVRAG -> RUBCN; BECN1
  RUBCN -| PIK3C3 (indirect effect)
  ERN1 -> MAPK8/MAPK9/MAPK10 (indirect effect)
  EIF2AK3 phosphorylates EIF2S1
  DAPK3/DAPK2/138388333 [DAPK] -> BECN1 (phosphorylation)
  BAD -| the complex of BCL2 + BCL2L1/138378486 [BCL2L1]
  PIK3R4 -> PIK3C3
  MTMR4/MTMR3 -| 1-Phosphatidyl-1D-myo-inositol 3-phosphate (dephosphorylation)
  1-Phosphatidyl-1D-myo-inositol 3-phosphate -> WIPI1 group; ZFYVE1
  MTMR14 -| 1-Phosphatidyl-1D-myo-inositol 3-phosphate (dephosphorylation)
  ATG7 -> ATG12; GABARAPL2 group
  ATG12 --- ATG5
  ATG10 -> ATG12
  ATG16L1/ATG16L2 --- the complex of ATG5 + ATG12
  RAB33B -> ATG16L1/ATG16L2
  the complex of ATG12 + ATG5 + ATG16L1/ATG16L2 -> ATG3
  the complex of ATG12 + ATG5 + ATG16L1/ATG16L2 -> GABARAPL2 group (indirect effect)
  ATG3 -> GABARAPL2 group
  PRKCQ -> GABARAPL2 group (indirect effect)
  ATG4A group (ATG4A, ATG4B, ATG4C, ATG4D) -> GABARAPL2 group
  CFLAR -| ATG3
  Phosphatidylethanolamine --- GABARAPL2 group
  GABARAPL2 group --- SQSTM1 group (SQSTM1, NBR1, OPTN, CALCOCO2, TAX1BP1, WDFY3)
  SQSTM1 group --- UBA52 group (UBA52, RPS27A, UBB, UBC, 138388600 [RP-L40e])
  STX17 --- SNAP29
  SNAP29 --- VAMP8
  YKT6 --- SNAP29
  SNAP29 --- STX7
  GABARAPL2 group --- EPG5; 138392179 [PLEKHM1]; VPS11 group (VPS11, VPS16, VPS18, VPS33A, VPS39, VPS41); BIRC6; GORASP2/GORASP1
  EPG5 --- RAB7A/RAB7B
  GORASP2/GORASP1 --- LAMP2/LAMP1
  VPS11 group --- RAB7A/RAB7B
  138392179 [PLEKHM1] --- RAB7A/RAB7B

Genes
  PIK3C3 (138383316): phosphatidylinositol 3-kinase [K00914; EC 2.7.1.137]
  PIK3CA (138386476): phosphatidylinositol-4,5-bisphosphate 3-kinase catalytic subunit alpha/beta/delta [K00922; EC 2.7.1.153]
  PIK3CB (138386643): phosphatidylinositol-4,5-bisphosphate 3-kinase catalytic subunit alpha/beta/delta [K00922; EC 2.7.1.153]
  PIK3CD (138390436): phosphatidylinositol-4,5-bisphosphate 3-kinase catalytic subunit alpha/beta/delta [K00922; EC 2.7.1.153]
  PTEN (138375975): phosphatidylinositol-3,4,5-trisphosphate 3-phosphatase and dual-specificity protein phosphatase PTEN [K01110; EC 3.1.3.16, 3.1.3.48, 3.1.3.67]
  CTSB (138393583): cathepsin B [K01363; EC 3.4.22.1]
  138387138: cathepsin L [K01365; EC 3.4.22.15]
  CTSL (138387153): cathepsin L [K01365; EC 3.4.22.15]
  CTSD (138385426): cathepsin D [K01379; EC 3.4.23.5]
  BAD (138385370): Bcl-2-antagonist of cell death [K02158]
  BCL2 (138383246): apoptosis regulator Bcl-2 [K02161]
  PIK3R2 (138388382): phosphoinositide-3-kinase regulatory subunit alpha/beta/delta [K02649]
  138390622: phosphoinositide-3-kinase regulatory subunit alpha/beta/delta [K02649]
  PIK3R1 (138398271): phosphoinositide-3-kinase regulatory subunit alpha/beta/delta [K02649]
  HRAS (138384729): GTPase HRas [K02833]
  138388600: ubiquitin-large subunit ribosomal protein L40e [K02927]
  UBA52 (138399597): ubiquitin-large subunit ribosomal protein L40e [K02927]
  RPS27A (138399688): ubiquitin-small subunit ribosomal protein S27Ae [K02977]
  TRAF6 (138384344): TNF receptor-associated factor 6 [K03175; EC 2.3.2.27]
  EIF2S1 (138380691): translation initiation factor 2 subunit 1 [K03237]
  PRKACA (138389149): protein kinase A [K04345; EC 2.7.11.11]
  PRKACB (138389636): protein kinase A [K04345; EC 2.7.11.11]
  RAF1 (138392974): RAF proto-oncogene serine/threonine-protein kinase [K04366; EC 2.7.11.1]
  MAP2K1 (138392142): mitogen-activated protein kinase kinase 1 [K04368; EC 2.7.12.2]
  MAP2K2 (138390757): mitogen-activated protein kinase kinase 2 [K04369; EC 2.7.12.2]
  MAPK3 (138394041): mitogen-activated protein kinase 1/3 [K04371; EC 2.7.11.24]
  MAPK1 (138401920): mitogen-activated protein kinase 1/3 [K04371; EC 2.7.11.24]
  PPP2CA (138393038): serine/threonine-protein phosphatase 2A catalytic subunit [K04382; EC 3.1.3.16]
  PPP2CB (138393771): serine/threonine-protein phosphatase 2A catalytic subunit [K04382; EC 3.1.3.16]
  MAP3K7 (138395898): mitogen-activated protein kinase kinase kinase 7 [K04427; EC 2.7.11.25]
  MAPK8 (138375976): mitogen-activated protein kinase 8/9/10 (c-Jun N-terminal kinase) [K04440; EC 2.7.11.24]
  MAPK9 (138383512): mitogen-activated protein kinase 8/9/10 (c-Jun N-terminal kinase) [K04440; EC 2.7.11.24]
  MAPK10 (138393970): mitogen-activated protein kinase 8/9/10 (c-Jun N-terminal kinase) [K04440; EC 2.7.11.24]
  AKT2 (138374757): RAC serine/threonine-protein kinase [K04456; EC 2.7.11.1]
  AKT3 (138393399): RAC serine/threonine-protein kinase [K04456; EC 2.7.11.1]
  AKT1 (138396936): RAC serine/threonine-protein kinase [K04456; EC 2.7.11.1]
  INS (138385441): insulin [K04526]
  138378486: Bcl-2-like 1 (apoptosis regulator Bcl-X) [K04570]
  BCL2L1 (138400811): Bcl-2-like 1 (apoptosis regulator Bcl-X) [K04570]
  RPS6KB2 (138384686): ribosomal protein S6 kinase beta [K04688; EC 2.7.11.1]
  RPS6KB1 (138392048): ribosomal protein S6 kinase beta [K04688; EC 2.7.11.1]
  CFLAR (138393921): CASP8 and FADD-like apoptosis regulator [K04724]
  ITPR1 (138388265): inositol 1,4,5-triphosphate receptor type 1 [K04958]
  IGF1R (138381495): insulin-like growth factor 1 receptor [K05087; EC 2.7.10.1]
  TBK1 (138396361): TANK-binding kinase 1 [K05410; EC 2.7.11.10]
  PRKCD (138386936): novel protein kinase C delta type [K06068; EC 2.7.11.13]
  PDPK1 (138394731): 3-phosphoinositide dependent protein kinase-1 [K06276; EC 2.7.11.1]
  LAMP2 (138379066): lysosomal-associated membrane protein 1/2 [K06528]
  LAMP1 (138383019): lysosomal-associated membrane protein 1/2 [K06528]
  IRS2 (138382946): insulin receptor substrate 2 [K07187]
  PRKAA2 (138390661): 5'-AMP-activated protein kinase, catalytic alpha subunit [K07198; EC 2.7.11.31]
  PRKAA1 (138397851): 5'-AMP-activated protein kinase, catalytic alpha subunit [K07198; EC 2.7.11.31]
  MTOR (138390449): serine/threonine-protein kinase mTOR [K07203; EC 2.7.11.1]
  RPTOR (138392266): regulatory associated protein of mTOR [K07204]
  TSC1 (138388540): tuberous sclerosis 1 [K07206]
  TSC2 (138394746): tuberous sclerosis 2 [K07207]
  RHEB (138376899): Ras homolog enriched in brain [K07208]
  STK11 (138391361): serine/threonine-protein kinase 11 [K07298; EC 2.7.11.1]
  CAMKK2 (138401783): calcium/calmodulin-dependent protein kinase kinase 2 [K07359; EC 2.7.11.17]
  KRAS (138397627): GTPase KRas [K07827]
  NRAS (138390105): GTPase NRas [K07828]
  RRAS (138374539): Ras-related protein R-Ras [K07829]
  RRAS2 (138384249): Ras-related protein R-Ras2 [K07830]
  MRAS (138388043): Ras-related protein M-Ras [K07831]
  RAB1A (138400190): Ras-related protein Rab-1A [K07874]
  RAB7A (138402044): Ras-related protein Rab-7A [K07897; EC 3.6.5.2]
  RAB7B (138375603): Ras-related protein Rab-7B [K07898]
  RAB8A (138399881): Ras-related protein Rab-8A [K07901]
  RAB33B (138398670): Ras-related protein Rab-33B [K07920]
  MLST8 (138394376): target of rapamycin complex subunit LST8 [K08266]
  HIF1A (138380665): hypoxia-inducible factor 1 alpha [K08268]
  ULK2 (138392428): serine/threonine-protein kinase ULK2 [K08269; EC 2.7.11.1]
  DDIT4 (138376098): DNA-damage-inducible transcript 4 [K08270]
  ATG13 (138385258): autophagy-related protein 13 [K08331]
  PIK3R4 (138386689): phosphoinositide-3-kinase, regulatory subunit 4 [K08333; EC 2.7.11.1]
  BECN1 (138391613): beclin [K08334]
  ATG12 (138397970): ubiquitin-like protein ATG12 [K08336]
  ATG7 (138393242): ubiquitin-like modifier-activating enzyme ATG7 [K08337]
  ATG5 (138395085): autophagy-related protein 5 [K08339]
  GABARAPL2 (138373753): GABA(A) receptor-associated protein [K08341]
  GABARAP (138392488): GABA(A) receptor-associated protein [K08341]
  GABARAPL1 (138396735): GABA(A) receptor-associated protein [K08341]
  ATG4A (138377941): cysteine protease ATG4 [K08342; EC 3.4.22.-]
  ATG4B (138386569): cysteine protease ATG4 [K08342; EC 3.4.22.-]
  ATG4C (138389568): cysteine protease ATG4 [K08342; EC 3.4.22.-]
  ATG4D (138389716): cysteine protease ATG4 [K08342; EC 3.4.22.-]
  ATG3 (138386290): ubiquitin-like-conjugating enzyme ATG3 [K08343]
  STX7 (138395055): syntaxin 7 [K08488]
  STX17 (138387436): syntaxin 17 [K08491]
  SNAP29 (138401734): synaptosomal-associated protein 29 [K08509]
  VAMP8 (138399876): vesicle-associated membrane protein 8 [K08512]
  YKT6 (138377624): synaptobrevin homolog YKT6 [K08516]
  UBB (138391860): ubiquitin B/C [K08770]
  UBC (138401420): ubiquitin B/C [K08770]
  138388333: death-associated protein kinase [K08803; EC 2.7.11.1]
  DAPK3 (138390780): death-associated protein kinase [K08803; EC 2.7.11.1]
  DAPK2 (138392255): death-associated protein kinase [K08803; EC 2.7.11.1]
  ERN1 (138392196): serine/threonine-protein kinase/endoribonuclease IRE1 [K08852; EC 2.7.11.1, 3.1.26.-]
  EIF2AK3 (138399541): eukaryotic translation initiation factor 2-alpha kinase 3 [K08860; EC 2.7.11.1]
  MAP1LC3B (138373889): microtubule-associated protein 1 light chain [K10435]
  MAP1LC3C (138393364): microtubule-associated protein 1 light chain [K10435]
  138396722: microtubule-associated protein 1 light chain [K10435]
  MAP1LC3A (138400765): microtubule-associated protein 1 light chain [K10435]
  BIRC6 (138400105): baculoviral IAP repeat-containing protein 6 (apollon) [K10586; EC 2.3.2.23]
  SH3GLB1 (138389659): endophilin-B1 [K11248]
  TANK (138385995): TRAF family member-associated NF-kappa-B activator [K12650]
  SQSTM1 (138383507): sequestosome 1 [K14381]
  BNIP3 (138376083): BCL2/adenovirus E1B 19 kDa protein-interacting protein 3 [K15464]
  IRS1 (138387509): insulin receptor substrate 1 [K16172]
  AKT1S1 (138374773): proline-rich AKT1 substrate 1 [K16184]
  RRAGB (138379159): Ras-related GTP-binding protein A/B [K16185]
  RRAGA (138387290): Ras-related GTP-binding protein A/B [K16185]
  RRAGC (138389394): Ras-related GTP-binding protein C/D [K16186]
  RRAGD (138395230): Ras-related GTP-binding protein C/D [K16186]
  138394606: insulin receptor substrate 3 [K17445]
  IRS4 (138379101): insulin receptor substrate 4 [K17446]
  ZFYVE1 (138395617): zinc finger FYVE domain-containing protein 1 [K17603]
  IGBP1 (138378097): immunoglobulin-binding protein 1 [K17606]
  ATG10 (138398226): ubiquitin-like-conjugating enzyme ATG10 [K17888]
  ATG14 (138380433): beclin 1-associated autophagy-related key regulator [K17889]
  ATG16L1 (138383815): autophagy-related protein 16-1 [K17890]
  ATG2A (138385357): autophagy-related protein 2 [K17906]
  ATG2B (138396315): autophagy-related protein 2 [K17906]
  ATG9B (138377398): autophagy-related protein 9 [K17907]
  ATG9A (138388505): autophagy-related protein 9 [K17907]
  WIPI1 (138392207): autophagy-related protein 18 [K17908]
  WIPI2 (138394544): autophagy-related protein 18 [K17908]
  NBR1 (138392161): next to BRCA1 gene 1 protein [K17987]
  PRKCQ (138375265): novel protein kinase C theta type [K18052; EC 2.7.11.13]
  MTMR4 (138392052): myotubularin-related protein 3/4 [K18082; EC 3.1.3.48, 3.1.3.64, 3.1.3.95]
  MTMR3 (138401402): myotubularin-related protein 3/4 [K18082; EC 3.1.3.48, 3.1.3.64, 3.1.3.95]
  MTMR14 (138388269): myotubularin-related protein 14 [K18086; EC 3.1.3.64, 3.1.3.95]
  RUBCN (138387937): run domain Beclin-1 interacting and cysteine-rich containing protein [K19330]
  ATG101 (138396601): autophagy-related protein 101 [K19730]
  OPTN (138375418): optineurin [K19946]
  VPS11 (138383780): vacuolar protein sorting-associated protein 11 [K20179]
  VPS16 (138401217): vacuolar protein sorting-associated protein 16 [K20180]
  VPS18 (138376859): vacuolar protein sorting-associated protein 18 [K20181]
  VPS33A (138401385): vacuolar protein sorting-associated protein 33A [K20182]
  VPS39 (138393276): Vam6/Vps39-like protein vacuolar protein sorting-associated protein 39 [K20183]
  VPS41 (138377546): vacuolar protein sorting-associated protein 41 [K20184]
  DEPTOR (138381657): DEP domain-containing mTOR-interacting protein [K20402]
  ATG16L2 (138385174): autophagy-related protein 16-2 [K20868]
  SUPT20H (138382988): transcription factor SPT20 homolog [K21245]
  NRBF2 (138376116): nuclear receptor-binding factor 2 [K21246]
  TP53INP2 (138400517): tumor protein p53-inducible nuclear protein 2 [K21247]
  VMP1 (138391411): vacuole membrane protein 1 [K21248]
  UVRAG (138385165): UV radiation resistance-associated gene protein [K21249]
  TAX1BP1 (138377465): Tax1-binding protein 1 [K21347]
  CALCOCO2 (138392083): calcium-binding and coiled-coil domain-containing protein 2 [K21348]
  ULK1 (138401796): serine/threonine-protein kinase ULK1 [K21357; EC 2.7.11.1]
  WDFY3 (138393886): WD repeat and FYVE domain-containing protein 3 [K22262]
  WDR45 (138377877): WD repeat-containing protein 45 [K22991]
  WDR45B (138392301): WD repeat-containing protein 45 [K22991]
  138392179: pleckstrin homology domain-containing family M member 1 [K23282]
  C9orf72 (138387344): guanine nucleotide exchange protein C9orf72 [K23609]
  WDR41 (138398339): WD repeat-containing protein 41 [K23610]
  SMCR8 (138391876): guanine nucleotide exchange protein SMCR8 [K23611]
  EPG5 (138383463): ectopic P granules protein 5 [K23883]
  GORASP2 (138385272): Golgi reassembly-stacking protein [K26797]
  GORASP1 (138388099): Golgi reassembly-stacking protein [K26797]
